A KEGG organism pathway
Organism: Ezakiella coagulans (Prokaryotes > Bacteria > other Bacillota > Ezakiella)
The steps and any description are KEGG's general ones. This genome's genes are matched to them by orthology.

[Reaction sequence 1 (genes listed for only part of it)]
1. Phosphoenolpyruvate + D-Erythrose 4-phosphate => 2-Dehydro-3-deoxy-D-arabino-heptonate 7-phosphate. Phosphoenolpyruvate + D-Erythrose 4-phosphate + H2O <=> 2-Dehydro-3-deoxy-D-arabino-heptonate 7-phosphate + Orthophosphate (R01826, EC 2.5.1.54). Catalysed by 3-deoxy-7-phosphoheptulonate synthase: aroF (M1R54_08300).
2. 2-Dehydro-3-deoxy-D-arabino-heptonate 7-phosphate => 3-Dehydroquinate. 2-Dehydro-3-deoxy-D-arabino-heptonate 7-phosphate <=> 3-Dehydroquinate + Orthophosphate (R03083, EC 4.2.3.4). Catalysed by 3-dehydroquinate synthase: M1R54_08305.
3. 3-Dehydroquinate <=> 3-Dehydroshikimate. 3-Dehydroquinate <=> 3-Dehydroshikimate + H2O (R03084, EC 4.2.1.10). Catalysed by 3-dehydroquinate dehydratase II: M1R54_08325.
4. 3-Dehydroshikimate <=> Shikimate. Reaction R02413. No gene is listed for this step.
5. Shikimate => Shikimate 3-phosphate. ATP + Shikimate <=> ADP + Shikimate 3-phosphate (R02412, EC 2.7.1.71). Catalysed by shikimate kinase: M1R54_08320.
6. Shikimate 3-phosphate <=> 5-O-(1-Carboxyvinyl)-3-phosphoshikimate. Phosphoenolpyruvate + Shikimate 3-phosphate <=> Orthophosphate + 5-O-(1-Carboxyvinyl)-3-phosphoshikimate (R03460, EC 2.5.1.19). Catalysed by 3-phosphoshikimate 1-carboxyvinyltransferase: M1R54_08310.
7. 5-O-(1-Carboxyvinyl)-3-phosphoshikimate => Chorismate. 5-O-(1-Carboxyvinyl)-3-phosphoshikimate <=> Chorismate + Orthophosphate (R01714, EC 4.2.3.5). Catalysed by chorismate synthase: M1R54_08315.

[Further reactions]
  Chorismate <=> Prephenate (R01715, EC 5.4.99.5). Catalysed by chorismate mutase: aroH (M1R54_00550).

This pathway is Phenylalanine, tyrosine and tryptophan biosynthesis - Ezakiella coagulans.
KEGG pathway ecou00400
Class: Metabolism > Amino acid metabolism
